A KEGG organism pathway
Organism: Flagellimonas maritima (Prokaryotes > Bacteria > Bacteroidota > Flagellimonas)
Projected from a reference pathway through KEGG orthologs, so not all of it need apply to this organism.

Genes
* lacZ (HME9304_00694): Beta-galactosidase [K01190; EC 3.2.1.23]
* HME9304_00705: Beta-galactosidase [K01190; EC 3.2.1.23]
* HME9304_00389: Beta-N-acetylhexosaminidase [K12373; EC 3.2.1.52]
* HME9304_00228: Alpha-mannosidase [K01191; EC 3.2.1.24]
* srfJ (HME9304_00524): Glucosylceramidase [K01201; EC 3.2.1.45]

The pathway described above: Other glycan degradation - Flagellimonas maritima
KEGG pathway spon00511
Class: Metabolism > Glycan biosynthesis and metabolism
